Multi-process regulation > Rop-GTPase regulatory system
Malus domestica, MapMan bin assignment (PLAZA 5.0)

Identifier: 27.4
Parent bin: Multi-process regulation
Child terms with annotated genes: Multi-process regulation > Rop-GTPase regulatory system > small GTPase (ROP) (11); Multi-process regulation > Rop-GTPase regulatory system > ROP-activating protein (RopGAP) (13); Multi-process regulation > Rop-GTPase regulatory system > RopGEF guanine nucleotide exchange factor activities (17); Multi-process regulation > Rop-GTPase regulatory system > guanine nucleotide dissociation inhibitor (RopGDI) (7); Multi-process regulation > Rop-GTPase regulatory system > ROP GTPase effector activities (28); Multi-process regulation > Rop-GTPase regulatory system > GTPase interactive protein kinase (NCRK) (2); Multi-process regulation > Rop-GTPase regulatory system > GTPase interactive protein kinase (RBK/RRK) (13)

Multi-process regulation > Rop-GTPase regulatory system > small GTPase (ROP) (11):
MD06G1178300, MD15G1010300, MD02G1062800, MD02G1126300, MD08G1010300, MD15G1242500, MD05G1121100, MD10G1095000, MD14G1184700, MD15G1190600, MD07G1096600

Multi-process regulation > Rop-GTPase regulatory system > ROP-activating protein (RopGAP) (13):
- MD07G1156800
- MD01G1086700
- MD03G1165400
- MD15G1383100
- MD03G1274900
- MD11G1166500
- MD11G1296900
- MD11G1184700
- MD08G1195300
- MD12G1027300
- MD03G1147700
- MD03G1274700
- MD14G1027500

Multi-process regulation > Rop-GTPase regulatory system > RopGEF guanine nucleotide exchange factor activities (17):
- MD06G1012300
- MD07G1137200
- MD01G1142000
- MD07G1207700
- MD09G1148200
- MD02G1043700
- MD17G1191500
- MD08G1005700
- MD01G1060500
- MD17G1134500
- MD15G1182200
- MD12G1155100
- MD10G1131700
- MD05G1128400
- MD05G1233200
- MD10G1209700
- MD04G1139300

Multi-process regulation > Rop-GTPase regulatory system > guanine nucleotide dissociation inhibitor (RopGDI) (7):
MD05G1357900, MD05G1192500, MD17G1110100, MD09G1119200, MD04G1025800, MD10G1179000, MD10G1331800

Multi-process regulation > Rop-GTPase regulatory system > ROP GTPase effector activities (28):
- MD10G1100800
- MD04G1244300
- MD03G1110200
- MD08G1034000
- MD10G1180200
- MD11G1123900
- MD10G1195100
- MD14G1047200
- MD07G1210900
- MD02G1150900
- MD01G1144500
- MD00G1200000
- MD04G1027900
- MD05G1341900
- MD05G1094100
- MD15G1265400
- MD12G1052000
- MD12G1124200
- MD05G1238500
- MD14G1050800
- MD16G1221500
- MD08G1088800
- MD10G1216800
- MD15G1073800
- MD05G1208600
- MD04G1104300
- MD05G1193500
- MD15G1030800

Multi-process regulation > Rop-GTPase regulatory system > GTPase interactive protein kinase (NCRK) (2):
MD03G1120900, MD11G1139700

Multi-process regulation > Rop-GTPase regulatory system > GTPase interactive protein kinase (RBK/RRK) (13):
- MD13G1251500
- MD03G1272700
- MD12G1226600
- MD15G1310700
- MD16G1178300
- MD13G1176500
- MD16G1256300
- MD13G1263500
- MD16G1264900
- MD04G1211700
- MD16G1256200
- MD11G1293600
- MD01G1040800
